A KEGG organism pathway
Organism: Kineococcus radiotolerans (Prokaryotes > Bacteria > Actinomycetota > Kineococcus)
Projected from a reference pathway through KEGG orthologs, so not all of it need apply to this organism.

## Reaction sequence 1
Step 1: 3-Phospho-D-glycerate => 3-Phosphonooxypyruvate. 3-Phospho-D-glycerate + NAD+ <=> 3-Phosphonooxypyruvate + NADH + H+ (R01513, EC 1.1.1.95). Catalysed by D-3-phosphoglycerate dehydrogenase / 2-oxoglutarate reductase: Krad_1513.
Step 2: 3-Phosphonooxypyruvate => O-Phospho-L-serine. O-Phospho-L-serine + 2-Oxoglutarate <=> 3-Phosphonooxypyruvate + L-Glutamate (R04173, EC 2.6.1.52). Catalysed by phosphoserine aminotransferase: Krad_3591.
Step 3: O-Phospho-L-serine => L-Serine. O-Phospho-L-serine + H2O <=> L-Serine + Orthophosphate (R00582, EC 3.1.3.3). Catalysed by phosphoserine phosphatase: Krad_2903.

## Reaction sequence 2
Step 1: 5-Amino-6-(1-D-ribitylamino)uracil => 5-Amino-5-(4-hydroxybenzyl)-6-(D-ribitylimino)-5,6-dihydrouracil. 5-Amino-6-(1-D-ribitylamino)uracil + L-Tyrosine + S-Adenosyl-L-methionine <=> 5-Amino-5-(4-hydroxybenzyl)-6-(D-ribitylimino)-5,6-dihydrouracil + Iminoglycine + L-Methionine + 5'-Deoxyadenosine (R12161, EC 2.5.1.147). Catalysed by FO synthase: conserved hypothetical protein (Krad_3629), Krad_3632.
Step 2: 5-Amino-5-(4-hydroxybenzyl)-6-(D-ribitylimino)-5,6-dihydrouracil => 7,8-Didemethyl-8-hydroxy-5-deazariboflavin. 5-Amino-5-(4-hydroxybenzyl)-6-(D-ribitylimino)-5,6-dihydrouracil + S-Adenosyl-L-methionine <=> 7,8-Didemethyl-8-hydroxy-5-deazariboflavin + Ammonia + L-Methionine + 5'-Deoxyadenosine (R12162, EC 4.3.1.32). Catalysed by FO synthase: conserved hypothetical protein, Krad_3632.
Step 3: New starting compound: (2S)-2-Phospholactate => (2S)-Lactyl-2-diphospho-5'-guanosine. (2S)-2-Phospholactate + GTP <=> (2S)-Lactyl-2-diphospho-5'-guanosine + Diphosphate (R09397, EC 2.7.7.68). Catalysed by 2-phospho-L-lactate/phosphoenolpyruvate guanylyltransferase: Krad_3631.
Step 4: (2S)-Lactyl-2-diphospho-5'-guanosine + 7,8-Didemethyl-8-hydroxy-5-deazariboflavin => Coenzyme F420-0. 7,8-Didemethyl-8-hydroxy-5-deazariboflavin + (2S)-Lactyl-2-diphospho-5'-guanosine <=> Coenzyme F420-0 + GMP (R09398, EC 2.7.8.28). Catalysed by LPPG:FO 2-phospho-L-lactate transferase: Krad_3851.
Step 5: Coenzyme F420-0 => Coenzyme F420-1. Coenzyme F420-0 + GTP + L-Glutamate <=> Coenzyme F420-1 + GDP + Orthophosphate (R09399, EC 6.3.2.31). Catalysed by coenzyme F420-0:L-glutamate ligase / coenzyme F420-1:gamma-L-glutamate ligase: Krad_3852.
Step 6: Coenzyme F420-1 => Coenzyme F420. Coenzyme F420-1 + GTP + L-Glutamate <=> Coenzyme F420 + GDP + Orthophosphate (R09400, EC 6.3.2.34). Catalysed by coenzyme F420-0:L-glutamate ligase / coenzyme F420-1:gamma-L-glutamate ligase: Krad_3852.

## Reaction sequence 3 (genes listed for only part of it)
Step 1: Formaldehyde => Glycerone. Reaction R01440. No gene is listed for this step.
Step 2: Glycerone => Glycerone phosphate. ATP + Glycerone <=> ADP + Glycerone phosphate (R01011, EC 2.7.1.29). Catalysed by triose/dihydroxyacetone kinase / FAD-AMP lyase (cyclizing): Krad_4000.
Step 3: Glycerone phosphate <=> D-Fructose 1,6-bisphosphate. D-Fructose 1,6-bisphosphate <=> Glycerone phosphate + D-Glyceraldehyde 3-phosphate (R01068, EC 4.1.2.13). Catalysed by fructose-bisphosphate aldolase, class II: Krad_2157, Krad_4124.
Step 4: D-Fructose 1,6-bisphosphate => D-Fructose 6-phosphate. D-Fructose 1,6-bisphosphate + H2O <=> D-Fructose 6-phosphate + Orthophosphate (R00762, EC 3.1.3.11). Catalysed by fructose-1,6-bisphosphatase II: Krad_1119, Krad_2483.

## Further reactions
* Glycine => L-Serine. 5,10-Methylenetetrahydrofolate + Glycine + H2O <=> Tetrahydrofolate + L-Serine (R00945, EC 2.1.2.1). Catalysed by glycine hydroxymethyltransferase: Krad_3981.
* 2-Phospho-D-glycerate <=> Phosphoenolpyruvate. 2-Phospho-D-glycerate <=> Phosphoenolpyruvate + H2O (R00658, EC 4.2.1.11). Catalysed by enolase 1/2/3: Krad_1073.
* Phosphoenolpyruvate => Oxaloacetate. Orthophosphate + Oxaloacetate <=> H2O + Phosphoenolpyruvate + CO2 (R00345, EC 4.1.1.31). Catalysed by phosphoenolpyruvate carboxylase: Krad_3372.
* 5,10-Methylenetetrahydromethanopterin => 5-Methyl-5,6,7,8-tetrahydromethanopterin. 5,10-Methylenetetrahydromethanopterin + Reduced coenzyme F420 <=> 5-Methyl-5,6,7,8-tetrahydromethanopterin + Coenzyme F420 (R04464, EC 1.5.98.2). Catalysed by 5,10-methylenetetrahydromethanopterin reductase: Krad_3725.
* Acetate <=> Acetyl phosphate. ATP + Acetate <=> ADP + Acetyl phosphate (R00315, EC 2.7.2.1). Catalysed by acetate kinase: Krad_0856.
* Acetyl phosphate <=> Acetyl-CoA. Acetyl-CoA + Orthophosphate <=> CoA + Acetyl phosphate (R00230, EC 2.3.1.8). Catalysed by phosphate acetyltransferase: Krad_0857.
* Acetate <=> Acetyl-CoA. ATP + Acetate + CoA <=> AMP + Diphosphate + Acetyl-CoA (R00235, EC 6.2.1.1). Catalysed by acetyl-CoA synthetase: Krad_0415, Krad_3488.
* D-Fructose 6-phosphate => D-Fructose 1,6-bisphosphate. ATP + D-Fructose 6-phosphate <=> ADP + D-Fructose 1,6-bisphosphate (R00756, EC 2.7.1.11). Catalysed by 6-phosphofructokinase 1: Krad_4274; ATP-dependent phosphofructokinase / diphosphate-dependent phosphofructokinase: Krad_3234.
* L-Serine => 5,10-Methylenetetrahydromethanopterin. L-Serine + 5,6,7,8-Tetrahydromethanopterin <=> 5,10-Methylenetetrahydromethanopterin + Glycine + H2O (R09099, EC 2.1.2.1). Catalysed by glycine hydroxymethyltransferase: Krad_3981.
* 2-Phospho-D-glycerate <=> 3-Phospho-D-glycerate (R01518, EC 5.4.2.11). Catalysed by 2,3-bisphosphoglycerate-dependent phosphoglycerate mutase: Krad_0891.
* Phosphoenolpyruvate => Enolpyruvoyl-2-diphospho-5'-guanosine. Phosphoenolpyruvate + GTP <=> Enolpyruvoyl-2-diphospho-5'-guanosine + Diphosphate (R12646, EC 2.7.7.105). Catalysed by 2-phospho-L-lactate/phosphoenolpyruvate guanylyltransferase: Krad_3631.
* Enolpyruvoyl-2-diphospho-5'-guanosine + 7,8-Didemethyl-8-hydroxy-5-deazariboflavin => Dehydro coenzyme F420-0. Enolpyruvoyl-2-diphospho-5'-guanosine + 7,8-Didemethyl-8-hydroxy-5-deazariboflavin <=> GMP + Dehydro coenzyme F420-0 (R12648, EC 2.7.8.28). Catalysed by LPPG:FO 2-phospho-L-lactate transferase: Krad_3851.
* Formate => CO2. Formate + NAD+ <=> H+ + CO2 + NADH (R00519, EC 1.17.1.9). Catalysed by formate dehydrogenase major subunit: Krad_1601, Krad_1602; formate dehydrogenase iron-sulfur subunit: Krad_1603.
* Pyruvate => Phosphoenolpyruvate. ATP + Pyruvate + H2O <=> AMP + Phosphoenolpyruvate + Orthophosphate (R00199, EC 2.7.9.2). Catalysed by pyruvate, water dikinase: Krad_2434.
* Formaldehyde => Formate. Formaldehyde + NAD+ + H2O <=> Formate + NADH + H+ (R00604, EC 1.2.1.46). Catalysed by glutathione-independent formaldehyde dehydrogenase: Krad_1474, Krad_3959.
* S-(Hydroxymethyl)glutathione => S-Formylglutathione. S-(Hydroxymethyl)glutathione + NAD+ <=> S-Formylglutathione + NADH + H+ (R06983, EC 1.1.1.284). Catalysed by S-(hydroxymethyl)glutathione dehydrogenase / alcohol dehydrogenase: Krad_1793, Krad_2224.

## Compounds on the reference map, across all species
CO2; Pyruvate; Acetyl-CoA; Acetate; Oxaloacetate; Glycine; Glyoxylate; Formate; L-Serine; Formaldehyde; Phosphoenolpyruvate; L-Tyrosine; D-Fructose 6-phosphate; Tetrahydrofolate; Glycerone phosphate; D-Glyceraldehyde 3-phosphate; Methanol; 5,10-Methylenetetrahydrofolate; (S)-Malate; Hydroxypyruvate; Glycerone; 3-Phospho-D-glycerate; D-Ribulose 5-phosphate; Methylamine; Acetyl phosphate; D-Xylulose 5-phosphate; CO; D-Glycerate; 2-Oxoadipate; D-Fructose 1,6-bisphosphate; Tyramine; Dimethylamine; Trimethylamine; Sulfoacetaldehyde; 2-Phospho-D-glycerate; Methanofuran; Coenzyme F420; Formylmethanofuran; O-Phospho-L-serine; S-Formylglutathione; N-Methyl-L-glutamate; Reduced coenzyme F420; Trimethylamine N-oxide; 5,6,7,8-Tetrahydromethanopterin; 5-Formyl-5,6,7,8-tetrahydromethanopterin; Methane; 3-Phosphonooxypyruvate; Coenzyme M; 2-(Methylthio)ethanesulfonate; 5,10-Methenyltetrahydromethanopterin; L-Malyl-CoA; 5,10-Methylenetetrahydromethanopterin; 5-Methyl-5,6,7,8-tetrahydromethanopterin; Coenzyme B; 5-Amino-6-(1-D-ribitylamino)uracil; Coenzyme M 7-mercaptoheptanoylthreonine-phosphate heterodisulfide; 3-Sulfopyruvate; D-arabino-Hex-3-ulose 6-phosphate; (2R)-O-Phospho-3-sulfolactate; (2R)-3-Sulfolactate; S-(Hydroxymethyl)glutathione; (R)-(Homo)2-citrate; 2-Oxopimelate; 2-Oxosuberate; 7-Oxoheptanoic acid; 7-Mercaptoheptanoic acid; 7-Mercaptoheptanoylthreonine; (-)-threo-Iso(homo)2-citrate; (R)-(Homo)3-citrate; (-)-threo-Iso(homo)3-citrate; 5-Methyl-H4SPT; Tetrahydrosarcinapterin; Coenzyme F420-3; Coenzyme F420-1; Coenzyme F420-0; 7,8-Didemethyl-8-hydroxy-5-deazariboflavin; (2S)-Lactyl-2-diphospho-5'-guanosine; (2S)-2-Phospholactate; cis-(Homo)2-aconitate; cis-(Homo)3-aconitate; gamma-Glutamyltyramine; (5-Formylfuran-3-yl)methyl phosphate; [5-(Aminomethyl)furan-3-yl]methyl phosphate; [5-(Aminomethyl)furan-3-yl]methyl diphosphate; (4-{4-[2-(gamma-L-Glutamylamino)ethyl]phenoxymethyl}furan-2-yl)methanamine; 5-Amino-5-(4-hydroxybenzyl)-6-(D-ribitylimino)-5,6-dihydrouracil; Dehydro coenzyme F420-0; Enolpyruvoyl-2-diphospho-5'-guanosine

This pathway is Methane metabolism - Kineococcus radiotolerans.
KEGG pathway kra00680
Class: Metabolism > Energy metabolism

Methane is metabolized principally by methanotrophs and methanogens in the global carbon cycle. Methanotrophs consume methane as the only source of carbon, while methanogens produce methane as a metabolic byproduct. Methylotrophs, which are microorganisms that can obtain energy for growth by oxidizing one-carbon compounds, such as methanol and methane, are situated between methanotrophs and methanogens. Methanogens can obtain energy for growth by converting a limited number of substrates to methane under anaerobic conditions. Three types of methanogenic pathways are known: CO2 to methane, methanol to methane, and acetate to methane. Methanogens use 2-mercaptoethanesulfonate (CoM; coenzyme M) as the terminal methyl carrier in methanogenesis and have four enzymes for CoM biosynthesis. Coenzyme B-Coenzyme M heterodisulfide reductase (Hdr), requiring for the final reaction steps of methanogenic pathway, is divided into two types: cytoplasmic HdrABC in most methanogens and membrane-bound HdrED in Methanosarcina species. In methanotrophs and methyltrophs methane is oxidized to form formaldehyde, which is at the diverging point for further oxidation to CO2 for energy source and assimilation for biosynthesis. There are three pathways that convert formaldehyde to C2 or C3 compounds: serine pathway, ribulose monophosphate pathway, and xylulose monophosphate pathway. The first two pathways are found in prokaryotes and the third is found in yeast. As a special case of methylotrophs, various amines can be used as carbon sources in trimethylamine metabolism.

## Modules complete in this genome
* Serine biosynthesis, glycerate-3P => serine (M00020)

## Related pathways
* Glycolysis / Gluconeogenesis; Pentose phosphate pathway; Glycine, serine and threonine metabolism; Lysine biosynthesis; Glyoxylate and dicarboxylate metabolism; Other carbon fixation pathways; Riboflavin metabolism; Folate biosynthesis; Nitrogen metabolism; Sulfur metabolism
